Heme O biosynthesis in Prauserella sediminis

Class: Porphyrin-containing compound metabolism. Proteins placed by automatic annotation (unreviewed entries).

Sub-pathway: heme O from protoheme
Step 1 of 1: heme o synthase (EC 2.5.1.141). Genes: ctaB (FB384_004770, A0A839XSW4)
  heme b + (2E,6E)-farnesyl diphosphate + H2O = Fe(II)-heme o + diphosphate [RHEA:28070]
